Phytohormone action > salicylic acid > perception and signal transduction
Utricularia gibba, MapMan bin assignment (PLAZA 5.0)

Identifier: 11.8.2
Parent bin: Phytohormone action > salicylic acid
Child terms with annotated genes: Phytohormone action > salicylic acid > perception and signal transduction > receptor protein (NPR1) (1)

Phytohormone action > salicylic acid > perception and signal transduction > receptor protein (NPR1) (1):
- unitig_746.g26796
